Pathway: Chloroalkane and chloroalkene degradation - Fictibacillus arsenicus
KEGG pathway far00625
Organism: Fictibacillus arsenicus (Prokaryotes > Bacteria > Bacilli > Fictibacillus)
Derived from the reference map by orthology, which does not show that the pathway is active here.
Class: Metabolism > Xenobiotics biodegradation and metabolism

Reactions:
- Chloroacetaldehyde => Chloroacetic acid. Chloroacetaldehyde + NAD+ + H2O <=> Chloroacetic acid + NADH + H+ (R05286, EC 1.2.1.3). Catalysed by aldehyde dehydrogenase (NAD+): ABE41_003565, ABE41_003855.
- Chloroacetic acid => Glycolate. Chloroacetic acid + H2O <=> Glycolate + Hydrochloric acid (R05287, EC 3.8.1.2). Catalysed by 2-haloacid dehalogenase: ABE41_007325.
- trans-3-Chloro-2-propene-1-ol => trans-3-Chloroallyl aldehyde. trans-3-Chloro-2-propene-1-ol + NAD+ <=> trans-3-Chloroallyl aldehyde + NADH + H+ (R05233, EC 1.1.1.1). Catalysed by S-(hydroxymethyl)glutathione dehydrogenase / alcohol dehydrogenase: ABE41_004815, ABE41_007405.
- trans-3-Chloroallyl aldehyde => trans-3-Chloroacrylic acid. trans-3-Chloroallyl aldehyde + H2O <=> trans-3-Chloroacrylic acid + 2 H+ (R05237, EC 1.2.1.3). Catalysed by aldehyde dehydrogenase (NAD+): ABE41_003565, ABE41_003855.
- cis-3-Chloro-2-propene-1-ol => cis-3-Chloroallyl aldehyde. cis-3-Chloro-2-propene-1-ol + NAD+ <=> cis-3-Chloroallyl aldehyde + NADH + H+ (R05234, EC 1.1.1.1). Catalysed by S-(hydroxymethyl)glutathione dehydrogenase / alcohol dehydrogenase: ABE41_004815, ABE41_007405.
- cis-3-Chloroallyl aldehyde => cis-3-Chloroacrylic acid. cis-3-Chloroallyl aldehyde + H2O <=> cis-3-Chloroacrylic acid + 2 H+ (R05238, EC 1.2.1.3). Catalysed by aldehyde dehydrogenase (NAD+): ABE41_003565, ABE41_003855.
